Glycerolipid metabolism in uncultured Gardnerella sp.
Subsystem of 293424.9 (emmamglass/bacterialvaginosis_interactions), a genome-scale metabolic model of uncultured Gardnerella sp.. It holds 4 reactions and 6 genes.
The model file names no subsystems; reactions are grouped by the subsystem or pathway that their identifiers have in BiGG, VMH, KEGG or MetaCyc, so a group may be only a fragment of its pathway.
Identifiers like gom:D7316_01316 are KEGG genes, often of other species, which seem to stand in for this genome's matching genes.

1. Sn-Glycerol-3-Phosphate Phosphohydrolase (rxn00610_c), EC 3.1.3.21
   Glycerol-3-phosphate + H2O => Glycerol + Phosphate  (cytosol)
   Genes: gom:D7316_01316 or gva:HMPREF0424_0678

2. Phosphatidylglycerol:Membrane-Derived-Oligosaccharide-D-Glucose Glycerophosphotransferase (rxn06850_c), EC 2.7.8.20
   Diglucosyl-diacylglycerol + Phosphatidylglycerol <=> Glycerophosphoglycoglycerolipid + 1,2-Diacyl-sn-glycerol  (cytosol)
   Genes: clj:CLJU_c08770

3. UDPglucose:1,2-diacylglycerol 3-D-glucosyltransferase (rxn06219_c), EC 2.4.1.157, 2.4.1.336
   UDP-glucose + 1,2-Diacyl-sn-glycerol <=> Glcbeta1->3acyl2Gro + UDP  (cytosol)
   Genes: gva:HMPREF0424_1138

4. ATP:1,2-diacylglycerol 3-phosphotransferase (rxn06139_c), EC 2.7.1.107
   ATP + 1,2-Diacyl-sn-glycerol <=> ADP + H+ + 1,2-diacyl-sn-glycerol 3-phosphate  (cytosol)
   Genes: apr:Apre_0330 or bado:BBMN23_0398

Genes: gom:D7316_01316, gva:HMPREF0424_0678, clj:CLJU_c08770, gva:HMPREF0424_1138, apr:Apre_0330, bado:BBMN23_0398